Hydrolases: glycosylases (EC 3.2) in the metabolic network rhea_THEKO of Thermococcus kodakarensis (strain ATCC BAA-918 / JCM 12380 / KOD1) (Pyrococcus kodakaraensis (strain KOD1))

- beta-D-glucosamine + N-acetyl-D-glucosamine + H(+) <=> beta-D-glucosaminyl-(1->4)-N-acetyl-D-glucosamine + H2O [generic compartment 1]. Genes: glmA. EC 3.2.1.-
